C5-Branched dibasic acid metabolism - Campylobacter gracilis
KEGG pathway cgra00660
Organism: Campylobacter gracilis (Prokaryotes > Bacteria > Campylobacterota > Campylobacter)
Projected from a reference pathway through KEGG orthologs, so not all of it need apply to this organism.
Class: Metabolism > Carbohydrate metabolism

[Isoleucine biosynthesis, pyruvate => 2-oxobutanoate (module M00535, partly present)]
1. Pyruvate => (R)-2-Methylmalate. Reaction R07399. No gene is listed for this step.
2. (R)-2-Methylmalate <=> 2-Methylmaleate. (R)-2-Methylmalate <=> 2-Methylmaleate + H2O (R03896, EC 4.2.1.35). Catalysed by 3-isopropylmalate/(R)-2-methylmalate dehydratase large subunit: leuC (CGRAC_2123); 3-isopropylmalate/(R)-2-methylmalate dehydratase small subunit: leuD (CGRAC_1339).
3. 2-Methylmaleate <=> D-erythro-3-Methylmalate. 2-Methylmaleate + H2O <=> D-erythro-3-Methylmalate (R03898, EC 4.2.1.35). Catalysed by 3-isopropylmalate/(R)-2-methylmalate dehydratase large subunit: leuC; 3-isopropylmalate/(R)-2-methylmalate dehydratase small subunit: leuD.
4. D-erythro-3-Methylmalate <=> 2-Oxobutanoate. 2-Oxobutanoate + CO2 + NADH + H+ <=> D-erythro-3-Methylmalate + NAD+ (R00994, EC 1.1.1.85). Catalysed by 3-isopropylmalate dehydrogenase: leuB (CGRAC_1338).

[Further reactions]
- Pyruvate => (S)-2-Acetolactate. (S)-2-Acetolactate + CO2 <=> 2 Pyruvate (R00226, EC 2.2.1.6). Catalysed by acetolactate synthase I/II/III large subunit: ilvI (CGRAC_1076), CGRAC_1923; acetolactate synthase I/III small subunit: ilvH (CGRAC_1077).
